Mureine biosynthesis in Lactobacillus acidophilus NCFM

Genome GCF_000011985.1 (Bacilli); 11 of 11 orthologous groups present.

- MurA, UDP-N-acetylglucosamine enolpyruvyl transferase (COG0766; EC 2.5.1.7): LBA_RS01125 (WP_011254086.1, 431 aa)
- MurB, UDP-N-acetylmuramate dehydrogenase (COG0812; 1.3.1.98): LBA_RS03655 (WP_003546624.1, 298 aa)
- MurC, UDP-N-acetylmuramate-alanine ligase (COG0773; EC 6.3.2.8): LBA_RS07730 (WP_003548413.1, 437 aa)
- MurD, UDP-N-acetylmuramoylalanine-D-glutamate ligase (COG0771; EC 6.3.2.9): LBA_RS04135 (WP_003546797.1, 459 aa)
- MurE, UDP-N-acetylmuramyl tripeptide synthase (COG0769; EC 6.3.2.13): LBA_RS03920 (WP_003546733.1, 450 aa), LBA_RS08865 (WP_011254584.1, 523 aa)
- MurF, UDP-N-acetylmuramyl pentapeptide synthase (COG0770; EC 6.3.2.10): LBA_RS01280 (WP_003548990.1, 455 aa)
- Rfe, UDP-N-acetylmuramyl pentapeptide phosphotransferase/UDP-N-acetylglucosamine-1-phosphate transferase (COG0472; EC 2.7.8.13): LBA_RS03460 (WP_003546535.1, 389 aa), LBA_RS04130 (WP_003546795.1, 322 aa)
- MurG, UDP-N-acetylglucosamine:LPS N-acetylglucosamine transferase (COG0707; EC 2.4.1.227): LBA_RS04140 (WP_011254256.1, 368 aa)
- MurI, Glutamate racemase (COG0796; EC 5.1.1.3): LBA_RS02090 (WP_003549203.1, 267 aa)
- DdlA, D-alanine-D-alanine ligase (COG1181; EC 6.3.2.4): LBA_RS00675 (WP_003548727.1, 360 aa)
- Alr, Alanine racemase (COG0787; EC 5.1.1.1): LBA_RS01295 (WP_003548996.1, 376 aa)
